Fatty acid beta-oxidation in Metabacillus indicus

Class: Lipid metabolism. Proteins placed by automatic annotation (unreviewed entries).

Member: 3-hydroxyacyl-CoA dehydrogenase (EC 1.1.1.35). Genes: GS18_0218125 (A0A084GKP1)
  a (3S)-3-hydroxyacyl-CoA + NAD(+) = a 3-oxoacyl-CoA + NADH + H(+) [RHEA:22432]
